Glycosaminoglycan degradation - Poecilia mexicana (shortfin molly)
KEGG pathway pmei00531
Organism: Poecilia mexicana (shortfin molly) (Eukaryotes > Animals > Fishes > other Teleostei)
The steps and any description are KEGG's general ones. This genome's genes are matched to them by orthology.
Class: Metabolism > Glycan biosynthesis and metabolism

Heparan sulfate degradation (module M00078, complete in this genome):
1. Heparan sulfate <=> (GlcA)2 (GlcN)1 (GlcNAc)1 (LIdoA)1 (S)4. Heparan sulfate + H2O <=> Heparan sulfate + G13034 (R07811, EC 3.2.1.166, 3.2.1.-). Catalysed by heparanase: hpse (106904036); heparanase 2: hpse2 (106916427).
2. (GlcA)2 (GlcN)1 (GlcNAc)1 (LIdoA)1 (S)4 => (GlcA)2 (GlcN)1 (GlcNAc)1 (LIdoA)1 (S)3. G13034 + H2O <=> G13035 + Sulfate (R07812, EC 3.1.6.13). Catalysed by iduronate 2-sulfatase: ids (106928927).
3. (GlcA)2 (GlcN)1 (GlcNAc)1 (LIdoA)1 (S)3 => (GlcA)2 (GlcN)1 (GlcNAc)1 (S)3. G13035 + H2O <=> G13036 + L-Iduronic acid (R07813, EC 3.2.1.76). Catalysed by L-iduronidase: idua (106929226).
4. (GlcA)2 (GlcN)1 (GlcNAc)1 (S)3 => (GlcA)2 (GlcN)1 (GlcNAc)1 (S)2. G13036 + H2O <=> G13037 + Sulfate (R07814, EC 3.10.1.1). Catalysed by N-sulfoglucosamine sulfohydrolase: sgsh (106917554).
5. (GlcA)2 (GlcN)1 (GlcNAc)1 (S)2 => (GlcA)2 (GlcNAc)2 (S)2. Acetyl-CoA + G13037 <=> CoA + G13038 (R07815, EC 2.3.1.78). Catalysed by heparan-alpha-glucosaminide N-acetyltransferase: 106909852, hgsnat (106916247).
6. (GlcA)2 (GlcNAc)2 (S)2 => (GlcA)2 (GlcNAc)1 (S)2. G13038 + H2O <=> G13039 + N-Acetyl-D-glucosamine (R07816, EC 3.2.1.50). Catalysed by alpha-N-acetylglucosaminidase: naglu (106927212).
7. (GlcA)2 (GlcNAc)1 (S)2 => (GlcA)2 (GlcNAc)1 (S)1. Reaction R07817. No gene is listed for this step.
8. (GlcA)2 (GlcNAc)1 (S)1 => (GlcA)1 (GlcNAc)1 (S)1. G13040 + H2O <=> G09660 + D-Glucuronate (R07818, EC 3.2.1.31). Catalysed by beta-glucuronidase: gusb (106911592).
9. (GlcA)1 (GlcNAc)1 (S)1 => (GlcA)1 (GlcNAc)1. G09660 + H2O <=> G02632 + Sulfate (R07819, EC 3.1.6.14). Catalysed by N-acetylglucosamine-6-sulfatase: gnsb (106915156), gnsa (106926916).

Keratan sulfate degradation (module M00079, complete in this genome):
1. Keratan sulfate => (Gal)2 (GlcNAc)2 (S)3. Reaction R07805. No gene is listed for this step.
2. (Gal)2 (GlcNAc)2 (S)3 => (Gal)2 (GlcNAc)2 (S)2. G01945 + H2O <=> G01977 + Sulfate (R07806, EC 3.1.6.4). Catalysed by N-acetylgalactosamine-6-sulfatase: galns (106928083).
3. (Gal)2 (GlcNAc)2 (S)2 => (Gal)1 (GlcNAc)2 (S)2. G01977 + H2O <=> G13073 + D-Galactose (R07807, EC 3.2.1.23). Catalysed by beta-galactosidase: glb1 (106919316).
4. (Gal)1 (GlcNAc)2 (S)2 => (Gal)1 (GlcNAc)2 (S)1. G13073 + H2O <=> G13074 + Sulfate (R07808, EC 3.1.6.14). Catalysed by N-acetylglucosamine-6-sulfatase: gnsb, gnsa.
5. (Gal)1 (GlcNAc)2 (S)1 => (Gal)1 (GlcNAc)1 (S)1. G13074 + H2O <=> G01391 + N-Acetyl-D-glucosamine (R07809, EC 3.2.1.52). Catalysed by hexosaminidase: hexb (106908182), hexa (106927151).
* Alternative to steps 4-5: (Gal)1 (GlcNAc)2 (S)2 => (Gal)1 (GlcNAc)1 (S)1. G13073 + H2O <=> G01391 + N-Acetyl-D-glucosamine 6-sulfate (R07810, EC 3.2.1.52). Catalysed by hexosaminidase: hexb, hexa.

Dermatan sulfate degradation (module M00076, complete in this genome):
1. Dermatan sulfate => (GalNAc)2 (GlcA)1 (LIdoA)1 (S)3. Reaction R07820. No gene is listed for this step.
2. (GalNAc)2 (GlcA)1 (LIdoA)1 (S)3 => (GalNAc)2 (GlcA)1 (LIdoA)1 (S)2. G13041 + H2O <=> G13042 + Sulfate (R07821, EC 3.1.6.13). Catalysed by iduronate 2-sulfatase: ids.
3. (GalNAc)2 (GlcA)1 (LIdoA)1 (S)2 => (GalNAc)2 (GlcA)1 (S)2. G13042 + H2O <=> G12336 + L-Iduronic acid (R07822, EC 3.2.1.76). Catalysed by L-iduronidase: idua.
4. (GalNAc)2 (GlcA)1 (S)2 => (GalNAc)2 (GlcA)1 (S)1. G12336 + H2O <=> G13043 + Sulfate (R07823, EC 3.1.6.12). Catalysed by arylsulfatase B: arsb (106916211).
5. (GalNAc)2 (GlcA)1 (S)1 => DWA-2. G13043 + H2O <=> DWA-2 + N-Acetylgalactosamine (R07824, EC 3.2.1.35). Catalysed by hyaluronoglucosaminidase: 106908696, hyal4 (106911070), hyal6 (106911778), 106912450, 106912452, spam1 (106912648), hyal3 (106922577), 106925035, hyal1 (106925042), 106925225, 106925226, 106925243.

Further reactions:
* (GalNAc)2 (GlcA)1 (S)2 => DWA-2. G12336 + H2O <=> DWA-2 + N-Acetylgalactosamine 4-sulfate (R07825, EC 3.2.1.35). Catalysed by hyaluronoglucosaminidase: 106908696, hyal4, hyal6, 106912450, 106912452, spam1, hyal3, 106925035, hyal1, 106925225, 106925226, 106925243.
* Hyaluronic acid => (GlcA)2 (GlcNAc)2. Hyaluronic acid + H2O <=> Hyaluronic acid + G00526 (R10905, EC 3.2.1.35). Catalysed by hyaluronoglucosaminidase: 106908696, hyal4, hyal6, 106912450, 106912452, spam1, hyal3, 106925035, hyal1, 106925225, 106925226, 106925243.
* (GlcA)2 (GlcNAc)2 => (GlcA)1 (GlcNAc)2. G00526 + H2O <=> G00711 + D-Glucuronate (R10830, EC 3.2.1.31). Catalysed by beta-glucuronidase: gusb.

Compounds on the reference map, across all species:
Dermatan sulfate; Keratan sulfate; Chondroitin 4-sulfate; Heparan sulfate; (GlcA)2 (GlcNAc)2; (GlcA)1 (GlcNAc)2; DWA-2; (Gal)1 (GlcNAc)1 (S)1; (Gal)2 (GlcNAc)2 (S)3; (Gal)2 (GlcNAc)2 (S)2; (GlcA)1 (GlcNAc)1; (GlcA)1 (GlcNAc)1 (S)1; (GlcA)1 (GlcNAc)1; Hyaluronic acid; (GalNAc)2 (GlcA)1 (S)2; (GlcA)2 (GlcN)1 (GlcNAc)1 (LIdoA)1 (S)4; (GlcA)2 (GlcN)1 (GlcNAc)1 (LIdoA)1 (S)3; (GlcA)2 (GlcN)1 (GlcNAc)1 (S)3; (GlcA)2 (GlcN)1 (GlcNAc)1 (S)2; (GlcA)2 (GlcNAc)2 (S)2; (GlcA)2 (GlcNAc)1 (S)2; (GlcA)2 (GlcNAc)1 (S)1; (GalNAc)2 (GlcA)1 (LIdoA)1 (S)3; (GalNAc)2 (GlcA)1 (LIdoA)1 (S)2; (GalNAc)2 (GlcA)1 (S)1; (Gal)1 (GlcNAc)2 (S)2; (Gal)1 (GlcNAc)2 (S)1

Modules complete in this genome:
* Dermatan sulfate degradation (M00076)
* Chondroitin sulfate degradation (M00077)
* Heparan sulfate degradation (M00078)
* Keratan sulfate degradation (M00079)

Related pathways:
* Glycosaminoglycan biosynthesis - chondroitin sulfate / dermatan sulfate; Glycosaminoglycan biosynthesis - keratan sulfate; Glycosaminoglycan biosynthesis - heparan sulfate / heparin
